Purine nucleoside salvage in Protopolystoma xenopodis

Class: Purine metabolism. Proteins placed by automatic annotation (unreviewed entries).

Member: purine-nucleoside phosphorylase (EC 2.4.2.1). Genes: PXEA_LOCUS22152 (A0A448X5P8)
  inosine + phosphate = alpha-D-ribose 1-phosphate + hypoxanthine [RHEA:27646]
  guanosine + phosphate = alpha-D-ribose 1-phosphate + guanine [RHEA:13233]
  2'-deoxyguanosine + phosphate = 2-deoxy-alpha-D-ribose 1-phosphate + guanine [RHEA:27738]
  2'-deoxyinosine + phosphate = 2-deoxy-alpha-D-ribose 1-phosphate + hypoxanthine [RHEA:27750]
